Organism: Avicennia marina
Source: MapMan bin assignment (PLAZA 5.0)

Genes assigned to this bin (2):
- MSTRG.19531
- MSTRG.6041

MapMan bin: Chromatin organisation > post-translational histone modification > histone arginine methylation > histone methylase (PRMT1)
Identifier: 12.3.4.1
Parent bin: Chromatin organisation > post-translational histone modification > histone arginine methylation
